Organism: Chara braunii
Source: MapMan bin assignment (PLAZA 5.0)

TRM6-TRM61 adenosine-methyltransferase complex (2):
CBR_g9110 CBR_g45432

Guanosine-methyltransferase (2):
CBR_g154, CBR_g34149

Guanosine-methyltransferase (2):
CBR_g1099, CBR_g3993

Adenosine-methyltransferase (1):
CBR_g49426

Cytidine-methyltransferase (1):
CBR_g6740

TRM7-TRM732/TRM734 cytidine/guanosine-methyltransferase complex (3):
CBR_g57013 CBR_g26439 CBR_g50021

TRM8-TRM82 guanosine-methyltransferase complex (2):
CBR_g63067, CBR_g19915

TRM9-TRM112 uridine-methyltransferase complex (2):
CBR_g15981, CBR_g44926

TRM11-TRM112 guanosine-methyltransferase complex (2):
CBR_g37214, CBR_g44926

Guanosine-methyltransferase (1):
CBR_g3723

Uridine-methyltransferase (3):
CBR_g8736, CBR_g8738, CBR_g9138

Guanosine-methyltransferase (3):
CBR_g21115, CBR_g21119, CBR_g21120

Cytidine-methyltransferase (1):
CBR_g12754

MapMan bin: RNA processing > RNA modification > tRNA methylation
Identifier: 16.5.7
Parent bin: RNA processing > RNA modification
Child terms with annotated genes: RNA processing > RNA modification > tRNA methylation > TRM6-TRM61 tRNA adenosine-methyltransferase complex (2); RNA processing > RNA modification > tRNA methylation > tRNA guanosine-methyltransferase (TRM5) (2); RNA processing > RNA modification > tRNA methylation > tRNA guanosine-methyltransferase (TRM10) (2); RNA processing > RNA modification > tRNA methylation > tRNA adenosine-methyltransferase (TRM13) (1); RNA processing > RNA modification > tRNA methylation > tRNA cytidine-methyltransferase (TRM140) (1); RNA processing > RNA modification > tRNA methylation > TRM7-TRM732/TRM734 tRNA cytidine/guanosine-methyltransferase complex (3); RNA processing > RNA modification > tRNA methylation > TRM8-TRM82 tRNA guanosine-methyltransferase complex (2); RNA processing > RNA modification > tRNA methylation > TRM9-TRM112 tRNA uridine-methyltransferase complex (2); RNA processing > RNA modification > tRNA methylation > TRM11-TRM112 tRNA guanosine-methyltransferase complex (2); RNA processing > RNA modification > tRNA methylation > tRNA guanosine-methyltransferase (TRM1) (1); RNA processing > RNA modification > tRNA methylation > tRNA uridine-methyltransferase (TRM2) (3); RNA processing > RNA modification > tRNA methylation > tRNA guanosine-methyltransferase (TRM3) (3); RNA processing > RNA modification > tRNA methylation > tRNA cytidine-methyltransferase (TRM4) (1)
